One subsystem of Path2Models BMID000000141841, a genome-scale metabolic model of Burkholderia thailandensis (strain E264 / ATCC 700388 / DSM 13276 / CIP 106301): 1 reaction and 2 genes.
The model assigns no subsystems; reactions are grouped by the KEGG pathway of their KEGG reaction, so a group may be only a fragment of its pathway. Arrows are two-way because the pipeline did not curate directions.

reaction | equation | compartment | EC | gene rule | PMID
dTDPglucose 4,6-hydro-lyase | H2O + dTDP-4-dehydro-6-deoxy-alpha-D-glucose <=> dTDP-alpha-D-glucose | intracellular | 4.2.1.46 | rfbB [BTH_I1469] or MetaCyc_GJMY_1469_MONOMER | -

Genes: rfbB, MetaCyc_GJMY_1469_MONOMER

Subsystem: Biosynthesis of vancomycin group antibiotics